Carbohydrate-active enzymes of one genome, by CAZy family (locus or protein name [GenBank protein]).
Glycoside Hydrolases (GH) in 592 proteins; GlycosylTransferases (GT) in 587 proteins; Polysaccharide Lyases (PL) in 36 proteins; Carbohydrate Esterases (CE) in 105 proteins; Auxiliary Activitys (AA) in 45 proteins; Carbohydrate-Binding Modules (CBM) in 115 proteins

GH1
  VFH_I091080 [CAI8593427.1]
  VFH_I028880 [CAI8592226.1]
  VFH_I167960 [CAI8594960.1]
  VFH_I028920 [CAI8592227.1]
  VFH_I029000 (fragment) [CAI8592229.1]
  VFH_I168000 [CAI8594961.1]
  VFH_I029000 (fragment) [CAI8592228.1]
  VFH_I090600 [CAI8593416.1]
  VFH_I074400 [CAI8593102.1]
  VFH_VI023400 [CAI8616316.1]
  VFH_V066000 [CAI8613109.1]
  VFH_VI128040 (fragment) [CAI8618537.1]
  VFH_VI084920 (fragment) [CAI8617611.1]
  VFH_VI023400 [CAI8616317.1]
  VFH_V065920 [CAI8613107.1]
  VFH_VI023320 [CAI8616314.1]
  VFH_V051480 [CAI8612794.1]
  VFH_VI023360 [CAI8616315.1]
  VFH_VI080080 [CAI8617506.1]
  VFH_VI084880 [CAI8617610.1]
  VFH_V065880 [CAI8613106.1]
  VFH_VI023480 [CAI8616320.1]
  VFH_V051440 [CAI8612793.1]
  VFH_VI023480 [CAI8616321.1]
  VFH_VI023440 [CAI8616318.1]
  VFH_VI023440 [CAI8616319.1]
  VFH_V105360 (fragment) [CAI8613935.1]
  VFH_VI014000 [CAI8616115.1]
  VFH_V065960 [CAI8613108.1]
  VFH_I227000 [CAI8585867.1]
  VFH_I328280 [CAI8588028.1]
  VFH_I227080 (fragment) [CAI8585869.1]
  VFH_III102000 [CAI8603779.1]
  VFH_III102040 (fragment) [CAI8603780.1]
  VFH_III101400 [CAI8603763.1]
  VFH_I454320 [CAI8590719.1]
  VFH_IV229920 [CAI8611451.1]
  VFH_IV200040 [CAI8610816.1]
  VFH_II018640 [CAI8596100.1]
  VFH_IV229880 [CAI8611448.1]
  VFH_II024160 [CAI8596213.1]
  VFH_II252720 [CAI8601029.1]
  VFH_II242160 [CAI8600820.1]
  VFH_II259640 [CAI8601180.1]
  VFH_II252880 (fragment) [CAI8601033.1]
  VFH_II247120 (fragment) [CAI8600920.1]
  VFH_II242040 [CAI8600817.1]
  VFH_II259560 [CAI8601178.1]
  VFH_II252800 [CAI8601031.1]
GH2
  VFH_V180480 [CAI8615470.1]
  VFH_III086840 [CAI8603446.1]
  VFH_IV039560 [CAI8607471.1]
GH3
  VFH_I013440 (fragment) [CAI8591919.1]
  VFH_I178000 [CAI8595160.1]
  VFH_V089600 [CAI8613622.1]
  VFH_V081400 [CAI8613455.1]
  VFH_VI096960 [CAI8617879.1]
  VFH_VI096920 [CAI8617878.1]
  VFH_I210960 [CAI8585531.1]
  VFH_I333960 [CAI8588149.1]
  VFH_I430840 [CAI8590210.1]
  VFH_I488680 [CAI8591458.1]
  VFH_I439680 [CAI8590401.1]
  VFH_II096600 [CAI8597767.1]
  VFH_II084240 [CAI8597493.1]
  VFH_II054160 [CAI8596852.1]
  VFH_II235400 [CAI8600678.1]
GH5
  VFH_I047720 [CAI8592597.1]
  VFH_I012120 [CAI8591890.1]
  VFH_I012160 [CAI8591891.1]
  VFH_I012080 [CAI8591888.1]
  VFH_I011120 (fragment) [CAI8591864.1]
  VFH_I012080 [CAI8591889.1]
  VFH_VI106840 (fragment) [CAI8618094.1]
  VFH_VI144440 (fragment) [CAI8618878.1]
  VFH_VI058280 [CAI8617059.1]
  VFH_I358200 [CAI8588667.1]
  VFH_III095840 [CAI8603649.1]
  VFH_III095760 [CAI8603647.1]
  VFH_III094480 [CAI8603615.1]
  VFH_IV127920 (fragment) [CAI8609332.1]
  VFH_IV000600 [CAI8606641.1]
  VFH_I460560 (fragment) [CAI8590856.1]
  VFH_III036640 [CAI8602363.1]
  VFH_II201120 [CAI8600007.1]
GH9
  VFH_I090720 (fragment) [CAI8593419.1]
  VFH_VI192360 [CAI8619881.1]
  VFH_I206280 (fragment) [CAI8585441.1]
  VFH_I258880 [CAI8586539.1]
  VFH_III100920 [CAI8603754.1]
  VFH_III176040 [CAI8605287.1]
  VFH_III235520 (fragment) [CAI8606551.1]
  VFH_IV114040 [CAI8609039.1]
  VFH_I387400 [CAI8589303.1]
  VFH_I442160 [CAI8590461.1]
  VFH_II097600 [CAI8597787.1]
  VFH_II001840 [CAI8595759.1]
  VFH_II099400 (fragment) [CAI8597829.1]
  VFH_II099440 [CAI8597830.1]
  VFH_II270600 [CAI8601395.1]
  VFH_II206080 [CAI8600093.1]
  VFH_II102520 [CAI8597891.1]
  VFH_II177560 [CAI8599490.1]
  VFH_II223280 [CAI8600441.1]
  VFH_II221040 [CAI8600397.1]
  VFH_II119080 [CAI8598260.1]
  VFH_II127200 [CAI8598434.1]
  VFH_II177480 [CAI8599488.1]
  VFH_II223480 [CAI8600443.1]
GH9+CBM49
  VFH_VI064720 [CAI8617208.1]
  VFH_VI064720 [CAI8617209.1]
  VFH_VI177680 (fragment) [CAI8619566.1]
GH10
  VFH_III163400 (fragment) [CAI8605043.1]
  VFH_IV235000 (fragment) [CAI8611548.1]
GH13
  VFH_I013200 [CAI8591915.1]
  VFH_III223880 (fragment) [CAI8606312.1]
  VFH_III223800 [CAI8606311.1]
  VFH_III223760 [CAI8606310.1]
  VFH_III219320 (fragment) [CAI8606215.1]
  VFH_III232640 [CAI8606494.1]
  VFH_IV076040 (fragment) [CAI8608267.1]
  VFH_III001680 (fragment) [CAI8601586.1]
  VFH_II044040 [CAI8596633.1]
  VFH_II158760 (fragment) [CAI8599089.1]
GH14
  VFH_I088480 [CAI8593374.1]
  VFH_I055800 [CAI8592730.1]
  VFH_VI179960 [CAI8619621.1]
  VFH_VI011480 [CAI8616064.1]
  VFH_V067800 [CAI8613148.1]
  VFH_I377720 [CAI8589089.1]
  VFH_I343800 [CAI8588359.1]
  VFH_IV135600 [CAI8609483.1]
  VFH_I458760 [CAI8590814.1]
GH16
  VFH_I155120 [CAI8594724.1]
  VFH_I037640 (fragment) [CAI8592392.1]
  VFH_I053960 [CAI8592696.1]
  VFH_I183440 [CAI8595278.1]
  VFH_I155040 [CAI8594723.1]
  VFH_I037920 [CAI8592399.1]
  VFH_V086480 [CAI8613558.1]
  VFH_VI064640 (fragment) [CAI8617206.1]
  VFH_V086400 [CAI8613557.1]
  VFH_V140680 [CAI8614655.1]
  VFH_VI024720 [CAI8616350.1]
  VFH_VI187400 [CAI8619770.1]
  VFH_VI086200 [CAI8617644.1]
  VFH_VI012240 [CAI8616076.1]
  VFH_V126440 [CAI8614364.1]
  VFH_VI128440 [CAI8618549.1]
  VFH_V086360 [CAI8613556.1]
  VFH_V086320 [CAI8613555.1]
  VFH_VI064680 (fragment) [CAI8617207.1]
  VFH_I271400 [CAI8586814.1]
  VFH_I338560 [CAI8588239.1]
  VFH_III149880 [CAI8604779.1]
  VFH_III181280 [CAI8605389.1]
  VFH_III148040 [CAI8604735.1]
  VFH_III215920 [CAI8606141.1]
  VFH_IV091320 [CAI8608537.1]
  VFH_IV032920 [CAI8607318.1]
  VFH_IV131840 (fragment) [CAI8609405.1]
  VFH_IV069640 [CAI8608137.1]
  VFH_I413480 [CAI8589861.1]
  VFH_III037280 (fragment) [CAI8602378.1]
  VFH_I413520 [CAI8589862.1]
  VFH_III042520 [CAI8602491.1]
  VFH_IV218960 [CAI8611214.1]
  VFH_IV219200 [CAI8611220.1]
  VFH_IV218760 [CAI8611209.1]
  VFH_IV219280 [CAI8611222.1]
  VFH_IV219040 [CAI8611216.1]
  VFH_II035400 (fragment) [CAI8596435.1]
  VFH_IV218920 [CAI8611213.1]
  VFH_IV218800 (fragment) [CAI8611210.1]
  VFH_II038600 [CAI8596506.1]
  VFH_IV218880 [CAI8611212.1]
  VFH_IV211320 [CAI8611065.1]
  VFH_IV219120 [CAI8611218.1]
  VFH_IV218840 [CAI8611211.1]
  VFH_IV219240 [CAI8611221.1]
  VFH_II108680 [CAI8598027.1]
  VFH_II108720 [CAI8598028.1]
GH17
  VFH_I062600 [CAI8592869.1]
  VFH_VI047920 [CAI8616846.1]
  VFH_VI066240 (fragment) [CAI8617244.1]
  VFH_VI066280 (fragment) [CAI8617245.1]
  VFH_VI065680 [CAI8617232.1]
  VFH_VI115840 [CAI8618284.1]
  VFH_VI066360 (fragment) [CAI8617247.1]
  VFH_VI066400 (fragment) [CAI8617248.1]
  VFH_VI048040 [CAI8616849.1]
  VFH_VI066440 (fragment) [CAI8617249.1]
  VFH_VI066320 (fragment) [CAI8617246.1]
  VFH_V125360 (fragment) [CAI8614342.1]
  VFH_VI066200 (fragment) [CAI8617243.1]
  VFH_VI047960 [CAI8616847.1]
  VFH_VI154440 (fragment) [CAI8619097.1]
  VFH_V125320 (fragment) [CAI8614341.1]
  VFH_VI019480 [CAI8616237.1]
  VFH_VI048000 [CAI8616848.1]
  VFH_V019160 (fragment) [CAI8612120.1]
  VFH_I245720 [CAI8586257.1]
  VFH_III196080 [CAI8605716.1]
  VFH_I431320 [CAI8590222.1]
  VFH_I460720 [CAI8590859.1]
  VFH_I431280 [CAI8590221.1]
  VFH_II098240 [CAI8597803.1]
  VFH_IV177400 [CAI8610336.1]
  VFH_II275000 [CAI8601489.1]
  VFH_II266560 [CAI8601312.1]
GH17+CBM43
  VFH_I182920 [CAI8595267.1]
  VFH_I152080 [CAI8594658.1]
  VFH_VI052320 [CAI8616931.1]
  VFH_VI076880 [CAI8617437.1]
  VFH_V088200 [CAI8613594.1]
  VFH_VI185520 [CAI8619731.1]
  VFH_V019120 (fragment) [CAI8612119.1]
  VFH_VI152280 [CAI8619050.1]
  VFH_V037400 [CAI8612501.1]
  VFH_VI131840 [CAI8618623.1]
  VFH_I258760 [CAI8586536.1]
  VFH_I235480 [CAI8586036.1]
  VFH_III230080 [CAI8606431.1]
  VFH_III184600 [CAI8605463.1]
  VFH_IV072520 [CAI8608190.1]
  VFH_III036720 [CAI8602365.1]
  VFH_I396120 [CAI8589511.1]
  VFH_I442840 [CAI8590482.1]
  VFH_IV231600 [CAI8611484.1]
  VFH_II070240 [CAI8597196.1]
  VFH_II059480 [CAI8596964.1]
  VFH_IV204240 [CAI8610908.1]
  VFH_IV170880 [CAI8610212.1]
  VFH_II144520 [CAI8598786.1]
  VFH_II188560 [CAI8599720.1]
  VFH_II105040 [CAI8597951.1]
  VFH_II217160 [CAI8600324.1]
GH18
  VFH_V007880 [CAI8611894.1]
  VFH_I119600 [CAI8594014.1]
  VFH_I037240 [CAI8592384.1]
  VFH_I119680 [CAI8594016.1]
  VFH_V189400 [CAI8615645.1]
  VFH_I327280 [CAI8588006.1]
  VFH_I327200 [CAI8588004.1]
  VFH_III130520 [CAI8604382.1]
  VFH_III130440 [CAI8604380.1]
  VFH_III130680 [CAI8604385.1]
  VFH_III206320 [CAI8605948.1]
  VFH_III130480 [CAI8604381.1]
  VFH_III130360 [CAI8604378.1]
  VFH_III130560 [CAI8604383.1]
  VFH_IV081800 (fragment) [CAI8608392.1]
  VFH_IV107240 (fragment) [CAI8608888.1]
  VFH_IV007440 (fragment) [CAI8606793.1]
  VFH_IV080760 [CAI8608366.1]
  VFH_IV107200 (fragment) [CAI8608887.1]
  VFH_I419080 [CAI8589969.1]
  VFH_III023880 [CAI8602091.1]
  VFH_I428280 [CAI8590157.1]
  VFH_I428360 [CAI8590159.1]
  VFH_I410080 (fragment) [CAI8589788.1]
  VFH_I410040 [CAI8589787.1]
  VFH_I419040 [CAI8589968.1]
  VFH_I419600 [CAI8589978.1]
  VFH_I419560 [CAI8589977.1]
  VFH_III023840 [CAI8602090.1]
  VFH_I428320 [CAI8590158.1]
  VFH_I428240 [CAI8590156.1]
  VFH_IV184560 [CAI8610481.1]
  VFH_IV184600 [CAI8610482.1]
  VFH_IV184520 [CAI8610479.1]
  VFH_IV184440 [CAI8610478.1]
  VFH_II195640 [CAI8599884.1]
  VFH_II195600 [CAI8599883.1]
GH19
  VFH_I022800 (fragment) [CAI8592102.1]
  VFH_V170640 [CAI8615270.1]
  VFH_I430880 (fragment) [CAI8590211.1]
  VFH_I430920 (fragment) [CAI8590212.1]
  VFH_IV234800 (fragment) [CAI8611543.1]
  VFH_IV234720 (fragment) [CAI8611541.1]
GH20
  VFH_I026200 [CAI8592166.1]
  VFH_VI174360 (fragment) [CAI8619512.1]
  VFH_III193720 [CAI8605660.1]
  VFH_III001720 [CAI8601587.1]
  VFH_I402920 [CAI8589656.1]
  VFH_III001800 [CAI8601589.1]
GH27
  VFH_I091240 [CAI8593432.1]
  VFH_VI145080 [CAI8618893.1]
  VFH_IV170520 (fragment) [CAI8610205.1]
  VFH_II115080 [CAI8598169.1]
  VFH_II142240 [CAI8598739.1]
GH28
  VFH_V005240 [CAI8611838.1]
  VFH_V001120 [CAI8611739.1]
  VFH_I199080 [CAI8595607.1]
  VFH_I178080 [CAI8595161.1]
  VFH_I145440 [CAI8594515.1]
  VFH_V107560 [CAI8613985.1]
  VFH_V170520 [CAI8615267.1]
  VFH_VI019240 [CAI8616231.1]
  VFH_V181800 (fragment) [CAI8615495.1]
  VFH_V111000 [CAI8614047.1]
  VFH_V032400 [CAI8612394.1]
  VFH_VI077280 [CAI8617446.1]
  VFH_VI173480 [CAI8619489.1]
  VFH_VI077240 [CAI8617445.1]
  VFH_VI004120 (fragment) [CAI8615925.1]
  VFH_VI057200 [CAI8617036.1]
  VFH_V069840 [CAI8613193.1]
  VFH_V168760 [CAI8615233.1]
  VFH_VI089960 [CAI8617726.1]
  VFH_VI057240 [CAI8617037.1]
  VFH_I296440 [CAI8587366.1]
  VFH_I305520 [CAI8587561.1]
  VFH_I268000 [CAI8586737.1]
  VFH_I306760 [CAI8587584.1]
  VFH_III142040 [CAI8604625.1]
  VFH_III096680 [CAI8603665.1]
  VFH_III207960 [CAI8605983.1]
  VFH_III094720 [CAI8603621.1]
  VFH_III142000 [CAI8604624.1]
  VFH_III205560 [CAI8605933.1]
  VFH_III205480 [CAI8605931.1]
  VFH_III132600 [CAI8604428.1]
  VFH_III100840 [CAI8603752.1]
  VFH_IV077840 [CAI8608305.1]
  VFH_IV077760 [CAI8608303.1]
  VFH_IV077200 [CAI8608292.1]
  VFH_IV077800 [CAI8608304.1]
  VFH_IV044440 [CAI8607574.1]
  VFH_IV077680 [CAI8608301.1]
  VFH_IV077920 [CAI8608307.1]
  VFH_IV118400 (fragment) [CAI8609130.1]
  VFH_IV092440 [CAI8608565.1]
  VFH_IV142040 (fragment) [CAI8609619.1]
  VFH_IV092480 [CAI8608566.1]
  VFH_IV031080 [CAI8607281.1]
  VFH_I398960 (fragment) [CAI8589571.1]
  VFH_I398280 [CAI8589557.1]
  VFH_I398880 [CAI8589569.1]
  VFH_I398560 [CAI8589562.1]
  VFH_I427320 [CAI8590141.1]
  VFH_I398920 [CAI8589570.1]
  VFH_I398240 [CAI8589556.1]
  VFH_I398720 [CAI8589566.1]
  VFH_I427920 [CAI8590153.1]
  VFH_III025800 [CAI8602137.1]
  VFH_III043080 [CAI8602502.1]
  VFH_I398600 [CAI8589563.1]
  VFH_I398640 [CAI8589564.1]
  VFH_III051880 (fragment) [CAI8602669.1]
  VFH_I434720 [CAI8590293.1]
  VFH_I398480 [CAI8589560.1]
  VFH_I399000 (fragment) [CAI8589572.1]
  VFH_I398840 [CAI8589568.1]
  VFH_I398680 [CAI8589565.1]
  VFH_III027440 [CAI8602172.1]
  VFH_I398320 [CAI8589558.1]
  VFH_I451480 (fragment) [CAI8590660.1]
  VFH_I407440 [CAI8589735.1]
  VFH_I451280 (fragment) [CAI8590655.1]
  VFH_IV194400 [CAI8610689.1]
  VFH_II021040 [CAI8596152.1]
  VFH_IV206720 [CAI8610961.1]
  VFH_II035440 [CAI8596436.1]
  VFH_IV195080 [CAI8610703.1]
  VFH_IV188080 (fragment) [CAI8610555.1]
  VFH_IV187840 (fragment) [CAI8610549.1]
  VFH_II149200 [CAI8598880.1]
  VFH_II220760 (fragment) [CAI8600389.1]
  VFH_II142840 (fragment) [CAI8598753.1]
GH29
  VFH_I038080 [CAI8592402.1]
  VFH_V030720 (fragment) [CAI8612361.1]
  VFH_III140120 [CAI8604588.1]
GH31
  VFH_V100520 (fragment) [CAI8613842.1]
  VFH_V100560 (fragment) [CAI8613843.1]
  VFH_V100560 (fragment) [CAI8613844.1]
  VFH_I342360 [CAI8588333.1]
  VFH_I206320 [CAI8585442.1]
  VFH_I342320 [CAI8588332.1]
  VFH_III167440 [CAI8605118.1]
  VFH_III167480 [CAI8605119.1]
  VFH_I436400 [CAI8590335.1]
  VFH_I436440 [CAI8590336.1]
  VFH_II150960 [CAI8598923.1]
GH32
  VFH_V012160 (fragment) [CAI8611986.1]
  VFH_V151000 [CAI8614871.1]
  VFH_III213400 [CAI8606092.1]
  VFH_III213520 [CAI8606095.1]
  VFH_IV143040 [CAI8609641.1]
  VFH_IV004480 [CAI8606729.1]
  VFH_I382120 [CAI8589184.1]
  VFH_III039800 [CAI8602431.1]
  VFH_II003840 [CAI8595813.1]
GH33
  VFH_IV221000 [CAI8611261.1]
  VFH_IV221040 [CAI8611262.1]
GH35
  VFH_V012000 [CAI8611983.1]
  VFH_I202400 (fragment) [CAI8595675.1]
  VFH_I103120 (fragment) [CAI8593668.1]
  VFH_I147800 (fragment) [CAI8594563.1]
  VFH_I041520 [CAI8592473.1]
  VFH_I104280 (fragment) [CAI8593687.1]
  VFH_I202400 (fragment) [CAI8595674.1]
  VFH_V146360 (fragment) [CAI8614779.1]
  VFH_V167600 (fragment) [CAI8615207.1]
  VFH_VI130160 [CAI8618586.1]
  VFH_V042960 (fragment) [CAI8612618.1]
  VFH_V047720 (fragment) [CAI8612711.1]
  VFH_V172320 (fragment) [CAI8615308.1]
  VFH_VI029720 [CAI8616451.1]
  VFH_VI047280 [CAI8616832.1]
  VFH_VI165320 (fragment) [CAI8619327.1]
  VFH_VI029560 (fragment) [CAI8616448.1]
  VFH_V031560 (fragment) [CAI8612376.1]
  VFH_VI029600 (fragment) [CAI8616449.1]
  VFH_V031600 (fragment) [CAI8612377.1]
  VFH_I260840 (fragment) [CAI8586591.1]
  VFH_I260760 (fragment) [CAI8586588.1]
  VFH_I260560 (fragment) [CAI8586582.1]
  VFH_I260800 (fragment) [CAI8586590.1]
  VFH_I336160 [CAI8588192.1]
  VFH_I336240 [CAI8588194.1]
  VFH_I260600 (fragment) [CAI8586583.1]
  VFH_I353480 [CAI8588564.1]
  VFH_I260680 (fragment) [CAI8586586.1]
  VFH_I298400 (fragment) [CAI8587413.1]
  VFH_I357160 [CAI8588645.1]
  VFH_I336200 (fragment) [CAI8588193.1]
  VFH_I260880 (fragment) [CAI8586592.1]
  VFH_III208840 (fragment) [CAI8605998.1]
  VFH_III222360 (fragment) [CAI8606284.1]
  VFH_III131840 (fragment) [CAI8604410.1]
  VFH_III058640 (fragment) [CAI8602824.1]
  VFH_III220560 [CAI8606240.1]
  VFH_III058680 (fragment) [CAI8602825.1]
  VFH_III131880 (fragment) [CAI8604411.1]
  VFH_III161600 (fragment) [CAI8605005.1]
  VFH_IV115520 [CAI8609072.1]
  VFH_IV106400 (fragment) [CAI8608869.1]
  VFH_IV064480 [CAI8608010.1]
  VFH_III233800 [CAI8606521.1]
  VFH_IV056920 [CAI8607841.1]
  VFH_III021520 (fragment) [CAI8602038.1]
  VFH_I493720 (fragment) [CAI8591570.1]
  VFH_III024480 (fragment) [CAI8602106.1]
  VFH_I413080 [CAI8589851.1]
  VFH_III043000 (fragment) [CAI8602500.1]
  VFH_IV210080 (fragment) [CAI8611036.1]
  VFH_IV204040 (fragment) [CAI8610903.1]
  VFH_II023120 (fragment) [CAI8596193.1]
  VFH_II151640 [CAI8598927.1]
  VFH_II151600 [CAI8598926.1]
  VFH_II204160 [CAI8600055.1]
  VFH_II145840 (fragment) [CAI8598818.1]
  VFH_II121200 [CAI8598308.1]
  VFH_II105720 (fragment) [CAI8597965.1]
  VFH_II224120 [CAI8600455.1]
GH36
  VFH_I147000 [CAI8594545.1]
  VFH_V107680 [CAI8613988.1]
  VFH_V167560 [CAI8615206.1]
  VFH_I283080 (fragment) [CAI8587080.1]
  VFH_I283120 (fragment) [CAI8587081.1]
  VFH_III125960 [CAI8604295.1]
  VFH_III025920 [CAI8602140.1]
  VFH_II088600 [CAI8597583.1]
  VFH_IV178560 [CAI8610360.1]
  VFH_II090360 [CAI8597621.1]
GH37
  VFH_VI180440 [CAI8619628.1]
GH38
  VFH_I139600 [CAI8594402.1]
  VFH_V082880 [CAI8613489.1]
  VFH_V082880 [CAI8613490.1]
  VFH_V082920 (fragment) [CAI8613491.1]
  VFH_V083000 (fragment) [CAI8613492.1]
  VFH_IV112800 [CAI8609013.1]
  VFH_I452480 (fragment) [CAI8590687.1]
  VFH_I452520 (fragment) [CAI8590688.1]
  VFH_II155920 [CAI8599026.1]
GH43
  VFH_I373600 [CAI8588992.1]
GH47
  VFH_IV158320 [CAI8609954.1]
  VFH_I460200 [CAI8590847.1]
  VFH_IV213040 [CAI8611096.1]
  VFH_II274200 [CAI8601470.1]
GH51
  VFH_V095600 [CAI8613751.1]
  VFH_V095560 [CAI8613750.1]
  VFH_I251160 (fragment) [CAI8586370.1]
  VFH_I252920 [CAI8586405.1]
  VFH_I252960 [CAI8586406.1]
  VFH_IV104680 [CAI8608836.1]
  VFH_IV104640 (fragment) [CAI8608835.1]
  VFH_IV104760 [CAI8608838.1]
  VFH_IV104720 [CAI8608837.1]
  VFH_IV104560 (fragment) [CAI8608833.1]
GH63
  VFH_VI054960 [CAI8616992.1]
GH77
  VFH_II143880 [CAI8598774.1]
GH79
  VFH_I295520 [CAI8587352.1]
  VFH_IV181440 [CAI8610418.1]
  VFH_IV181400 (fragment) [CAI8610417.1]
  VFH_II026160 [CAI8596257.1]
GH81
  VFH_I127880 [CAI8594174.1]
  VFH_I127720 [CAI8594170.1]
  VFH_I127840 [CAI8594173.1]
  VFH_I127680 [CAI8594169.1]
  VFH_I013760 [CAI8591926.1]
  VFH_I127800 [CAI8594172.1]
  VFH_I127640 [CAI8594168.1]
  VFH_I127920 (fragment) [CAI8594175.1]
  VFH_I127760 [CAI8594171.1]
  VFH_I127600 [CAI8594167.1]
GH89
  VFH_II019760 [CAI8596127.1]
  VFH_II093400 [CAI8597694.1]
GH95
  VFH_III154120 [CAI8604866.1]
GH100
  VFH_VI063160 [CAI8617174.1]
  VFH_VI152440 [CAI8619053.1]
  VFH_V174800 [CAI8615354.1]
  VFH_III122800 [CAI8604231.1]
  VFH_III091800 [CAI8603571.1]
  VFH_IV235520 [CAI8611562.1]
GH116
  VFH_I010840 (fragment) [CAI8591858.1]
  VFH_V154720 (fragment) [CAI8614944.1]
  VFH_V169240 (fragment) [CAI8615241.1]
  VFH_VI030240 [CAI8616463.1]
  VFH_III065720 (fragment) [CAI8602980.1]
  VFH_III100280 (fragment) [CAI8603741.1]
  VFH_III134960 (fragment) [CAI8604480.1]
  VFH_IV118000 (fragment) [CAI8609123.1]
  VFH_IV028040 (fragment) [CAI8607210.1]
  VFH_II031280 (fragment) [CAI8596351.1]
GH123
  VFH_II199920 [CAI8599980.1]
GH146+GH146
  VFH_VI039040 (fragment) [CAI8616648.1]
GH152
  VFH_I138360 [CAI8594377.1]
  VFH_I193560 (fragment) [CAI8595492.1]
  VFH_I138200 [CAI8594374.1]
  VFH_I193400 (fragment) [CAI8595488.1]
  VFH_I189440 [CAI8595402.1]
  VFH_V046040 [CAI8612675.1]
  VFH_VI068840 [CAI8617291.1]
  VFH_VI168040 [CAI8619376.1]
  VFH_VI167840 [CAI8619373.1]
  VFH_VI167880 [CAI8619374.1]
  VFH_VI167760 (fragment) [CAI8619371.1]
  VFH_VI046400 [CAI8616813.1]
  VFH_VI198600 [CAI8620013.1]
  VFH_VI046480 [CAI8616815.1]
  VFH_VI167480 [CAI8619366.1]
  VFH_VI167680 [CAI8619369.1]
  VFH_VI167960 [CAI8619375.1]
  VFH_VI167560 [CAI8619368.1]
  VFH_VI034760 [CAI8616556.1]
  VFH_VI167520 [CAI8619367.1]
  VFH_I207720 [CAI8585470.1]
  VFH_I300120 [CAI8587445.1]
  VFH_I354360 [CAI8588588.1]
  VFH_I354480 [CAI8588590.1]
  VFH_I221960 [CAI8585752.1]
  VFH_III229120 [CAI8606410.1]
  VFH_IV113120 [CAI8609022.1]
  VFH_IV037080 [CAI8607410.1]
  VFH_IV113160 [CAI8609023.1]
  VFH_III238080 [CAI8606604.1]
  VFH_I385120 [CAI8589255.1]
  VFH_III043760 [CAI8602513.1]
  VFH_III043880 [CAI8602515.1]
  VFH_I385240 [CAI8589256.1]
  VFH_II073080 [CAI8597251.1]
  VFH_II207080 [CAI8600115.1]
  VFH_II199200 [CAI8599967.1]
GH188
  VFH_IV140040 [CAI8609576.1]
GHnc
  VFH_I346000 [CAI8588406.1]
  VFH_I303120 [CAI8587516.1]
GHnc+CBM43
  VFH_I372760 (fragment) [CAI8588973.1]
GT1
  VFH_I133080 (fragment) [CAI8594278.1]
  VFH_I111120 (fragment) [CAI8593834.1]
  VFH_I132400 [CAI8594267.1]
  VFH_I186560 (fragment) [CAI8595343.1]
  VFH_I133120 (fragment) [CAI8594279.1]
  VFH_I132760 [CAI8594275.1]
  VFH_I013000 (fragment) [CAI8591909.1]
  VFH_I132440 [CAI8594268.1]
  VFH_I013160 [CAI8591914.1]
  VFH_I069000 [CAI8592992.1]
  VFH_I186520 [CAI8595342.1]
  VFH_I195680 [CAI8595537.1]
  VFH_I013120 (fragment) [CAI8591913.1]
  VFH_I106480 (fragment) [CAI8593732.1]
  VFH_I090360 [CAI8593412.1]
  VFH_I132480 [CAI8594269.1]
  VFH_I179080 (fragment) [CAI8595185.1]
  VFH_I194680 (fragment) [CAI8595517.1]
  VFH_I131920 (fragment) [CAI8594258.1]
  VFH_I132560 (fragment) [CAI8594270.1]
  VFH_I132680 [CAI8594273.1]
  VFH_I111120 (fragment) [CAI8593835.1]
  VFH_I013120 (fragment) [CAI8591912.1]
  VFH_I111200 [CAI8593836.1]
  VFH_I069080 [CAI8592993.1]
  VFH_I133000 [CAI8594277.1]
  VFH_I133160 [CAI8594280.1]
  VFH_I194640 (fragment) [CAI8595516.1]
  VFH_V142760 [CAI8614702.1]
  VFH_V168000 [CAI8615215.1]
  VFH_V167960 [CAI8615214.1]
  VFH_VI101560 [CAI8617978.1]
  VFH_VI124760 [CAI8618477.1]
  VFH_VI124360 [CAI8618468.1]
  VFH_VI009760 [CAI8616026.1]
  VFH_VI140600 [CAI8618803.1]
  VFH_V142800 [CAI8614703.1]
  VFH_VI037720 [CAI8616617.1]
  VFH_V055240 [CAI8612878.1]
  VFH_VI009800 (fragment) [CAI8616027.1]
  VFH_V167920 [CAI8615213.1]
  VFH_V143000 [CAI8614708.1]
  VFH_VI098600 (fragment) [CAI8617916.1]
  VFH_V192120 [CAI8615713.1]
  VFH_VI124320 [CAI8618467.1]
  VFH_VI124800 [CAI8618478.1]
  VFH_V055520 [CAI8612881.1]
  VFH_V184040 [CAI8615536.1]
  VFH_VI124720 [CAI8618476.1]
  VFH_V026000 [CAI8612257.1]
  VFH_VI037680 [CAI8616616.1]
  VFH_V191320 [CAI8615693.1]
  VFH_V142840 [CAI8614704.1]
  VFH_V025960 [CAI8612256.1]
  VFH_V075360 [CAI8613326.1]
  VFH_V142880 [CAI8614705.1]
  VFH_VI128680 [CAI8618555.1]
  VFH_VI124680 [CAI8618475.1]
  VFH_VI009680 (fragment) [CAI8616024.1]
  VFH_VI010040 [CAI8616032.1]
  VFH_V183960 [CAI8615534.1]
  VFH_VI124440 [CAI8618470.1]
  VFH_V075320 (fragment) [CAI8613325.1]
  VFH_VI009720 (fragment) [CAI8616025.1]
  VFH_V055160 [CAI8612876.1]
  VFH_VI009600 (fragment) [CAI8616022.1]
  VFH_VI010080 [CAI8616033.1]
  VFH_VI075080 [CAI8617403.1]
  VFH_VI146680 [CAI8618923.1]
  VFH_V143160 [CAI8614712.1]
  VFH_VI029120 (fragment) [CAI8616438.1]
  VFH_VI009640 (fragment) [CAI8616023.1]
  VFH_VI084240 [CAI8617596.1]
  VFH_VI010000 (fragment) [CAI8616031.1]
  VFH_V075400 [CAI8613327.1]
  VFH_VI098560 (fragment) [CAI8617915.1]
  VFH_V142680 [CAI8614701.1]
  VFH_VI124800 [CAI8618479.1]
  VFH_VI101600 [CAI8617979.1]
  VFH_V055120 [CAI8612875.1]
  VFH_VI009840 (fragment) [CAI8616028.1]
  VFH_V142920 [CAI8614706.1]
  VFH_V071400 [CAI8613223.1]
  VFH_VI124560 [CAI8618473.1]
  VFH_V191120 [CAI8615688.1]
  VFH_VI009880 (fragment) [CAI8616029.1]
  VFH_I269160 [CAI8586763.1]
  VFH_I261640 [CAI8586606.1]
  VFH_I268960 [CAI8586759.1]
  VFH_I219160 [CAI8585690.1]
  VFH_I340000 [CAI8588276.1]
  VFH_I268600 (fragment) [CAI8586751.1]
  VFH_I362120 [CAI8588739.1]
  VFH_I269080 (fragment) [CAI8586761.1]
  VFH_I287360 [CAI8587175.1]
  VFH_I219080 [CAI8585688.1]
  VFH_I228880 [CAI8585907.1]
  VFH_I219120 [CAI8585689.1]
  VFH_I213440 [CAI8585583.1]
  VFH_I209080 [CAI8585495.1]
  VFH_I369480 [CAI8588904.1]
  VFH_I336680 (fragment) [CAI8588202.1]
  VFH_I269040 [CAI8586760.1]
  VFH_I268920 [CAI8586758.1]
  VFH_I228640 [CAI8585902.1]
  VFH_I321400 (fragment) [CAI8587874.1]
  VFH_I213320 [CAI8585582.1]
  VFH_I362080 [CAI8588738.1]
  VFH_I287400 [CAI8587177.1]
  VFH_I228800 [CAI8585905.1]
  VFH_I268680 [CAI8586753.1]
  VFH_I311240 [CAI8587677.1]
  VFH_I213280 [CAI8585581.1]
  VFH_I327400 [CAI8588009.1]
  VFH_III110600 [CAI8603969.1]
  VFH_III156360 [CAI8604903.1]
  VFH_III156400 [CAI8604904.1]
  VFH_III224120 (fragment) [CAI8606317.1]
  VFH_III224080 (fragment) [CAI8606316.1]
  VFH_III156120 [CAI8604902.1]
  VFH_IV001840 [CAI8606667.1]
  VFH_IV009600 [CAI8606837.1]
  VFH_IV001720 [CAI8606664.1]
  VFH_IV122600 [CAI8609219.1]
  VFH_IV044400 (fragment) [CAI8607573.1]
  VFH_IV001800 [CAI8606666.1]
  VFH_IV048200 [CAI8607651.1]
  VFH_IV106840 (fragment) [CAI8608879.1]
  VFH_IV127880 [CAI8609329.1]
  VFH_IV079840 [CAI8608348.1]
  VFH_IV080000 [CAI8608351.1]
  VFH_IV009520 [CAI8606835.1]
  VFH_IV078120 (fragment) [CAI8608311.1]
  VFH_IV102800 [CAI8608795.1]
  VFH_IV124840 (fragment) [CAI8609268.1]
  VFH_IV128880 (fragment) [CAI8609355.1]
  VFH_IV002360 [CAI8606679.1]
  VFH_IV048240 [CAI8607652.1]
  VFH_IV096360 [CAI8608653.1]
  VFH_IV001760 [CAI8606665.1]
  VFH_IV110360 [CAI8608957.1]
  VFH_IV127800 [CAI8609327.1]
  VFH_III024880 (fragment) [CAI8602116.1]
  VFH_I483600 [CAI8591353.1]
  VFH_I470960 [CAI8591074.1]
  VFH_I488800 (fragment) [CAI8591461.1]
  VFH_I488760 [CAI8591460.1]
  VFH_III024840 [CAI8602115.1]
  VFH_I483520 (fragment) [CAI8591352.1]
  VFH_I405960 [CAI8589711.1]

The entry described above is Vicia faba (part 1 of 2).